# RNA biosynthesis > RNA polymerase II-dependent transcription > RNA polymerase-II assembly and nuclear import > nuclear import factor (GPN3)

Organism: Tripterygium wilfordii
Source: MapMan bin assignment (PLAZA 5.0)

Genes assigned to this bin (1):
- TWI53G1627

Identifier: 15.3.1.5
Parent bin: RNA biosynthesis > RNA polymerase II-dependent transcription > RNA polymerase-II assembly and nuclear import
